Clusters of the STRING functional association network
Organism: Bacillus cereus ATCC 14579
Each line gives the genes, then the name.

spoVAC-2, spoVAD-2, spoVAE-2, BC_5150, BC_5151 -> Protein of unknown function (DUF1657), and Stage V sporulation protein AD (SpoVAD)
BC_0633, BC_0634, BC_0635, BC_0705, BC_0706, BC_1616, BC_1770, BC_2531, BC_2638, BC_3096, BC_3097, BC_3098, BC_3099, BC_3110, BC_3111, BC_3574, BC_3575, BC_3576, BC_4408, yunB -> Spore germination, and Protein of unknown function (DUF421)
BC_0633, BC_0634, BC_0635, BC_0705, BC_0706, BC_2638, BC_3110, BC_3111, BC_3574, BC_3575, BC_3576 -> Spore germination
BC_0633, BC_0634, BC_0635, BC_0705, BC_0706, BC_2638 -> Spore germination B3/ GerAC like, C-terminal , and Spore germination protein
BC_3110, BC_3111, BC_3574, BC_3575, BC_3576 -> Spore germination
BC_1616, BC_1770, BC_2531, BC_4408, yunB -> Protein of unknown function (DUF421)
BC_3841, BC_4439, BC_4790, rho, BC_5487, rnpA -> Mixed, incl. RNA 5-end processing, and Protein carrier chaperone
cwlD, BC_0169, BC_0263, BC_0545, BC_0777, BC_0781, BC_0782, BC_0783, BC_0784, BC_0785, BC_1218, BC_1222, BC_1311, BC_1506, spoIVA, BC_1989, BC_2050, BC_2058, BC_2872, BC_2873, BC_2874, BC_3090, sasP-1, BC_3106, cotE, BC_3894, BC_3922, BC_4200, BC_4227, BC_4228, BC_4395, BC_4409, safA, sasP-2, BC_4974, BC_4976, BC_5207, BC_5283, BC_5385, BC_5390, gerQ -> Mixed, incl. Virion, and Small, acid-soluble spore proteins, alpha/beta type
cwlD, BC_0263, BC_0545, BC_1218, BC_1222, BC_1311, BC_1506, spoIVA, BC_1989, BC_2050, BC_2058, BC_2872, BC_2873, BC_2874, BC_3090, sasP-1, BC_3106, cotE, BC_3894, BC_3922, BC_4200, BC_4227, BC_4228, BC_4395, BC_4409, safA, BC_4974, BC_5207, BC_5283, BC_5385, BC_5390, gerQ -> Mixed, incl. Virion, and Intracellular immature spore
cwlD, BC_0263, BC_0545, BC_1311, spoIVA, BC_1989, BC_2050, BC_2058, BC_3106, cotE, BC_3894, BC_3922, BC_4200, BC_4227, BC_4228, BC_4395, BC_4409, safA, BC_4974, BC_5385, BC_5390, gerQ -> Mixed, incl. SANT  SWI3, ADA2, N-CoR and TFIIIB DNA-binding domains, and Stage II sporulation protein P (SpoIIP)
BC_0545, BC_1311, spoIVA, BC_2050, BC_3106, cotE, BC_3922, BC_4200, BC_4227, BC_4228, BC_4395, BC_4409, safA, BC_4974, BC_5385, BC_5390, gerQ -> Mixed, incl. SANT  SWI3, ADA2, N-CoR and TFIIIB DNA-binding domains, and Small, acid-soluble spore proteins, alpha/beta type
BC_3106, BC_4395, BC_4974, BC_5390, gerQ -> Mixed, incl. Cell Wall Hydrolase, and SANT  SWI3, ADA2, N-CoR and TFIIIB DNA-binding domains
BC_0545, BC_2050, BC_3922, BC_4200, BC_4227, BC_4228, BC_4409, BC_5385 -> Mixed, incl. SANT  SWI3, ADA2, N-CoR and TFIIIB DNA-binding domains, and Stage II sporulation protein P (SpoIIP)
BC_1218, BC_1222, BC_1506, BC_2872, BC_2873, BC_2874 -> Spore coat protein Z, and Spore Coat Protein X and V domain
BC_0169, BC_0782, BC_0783, BC_0784, sasP-2 -> Mixed, incl. SASP, alpha/beta-type superfamily, and Bacillus/Clostridium GerA spore germination protein
BC_2747, BC_2748, BC_2749, BC_2750, BC_2751, ypeB, sleB, BC_2754 -> Mixed, incl. Putative peptidoglycan binding domain, and Fusaric acid resistance protein family
BC_0548, BC_0551, BC_0787, BC_0821, BC_0822, BC_0823 -> Mixed, incl. Catalase activity, and Virion
BC_0012, BC_0034, BC_0057, BC_0388, cax, BC_0463, BC_0598, BC_0601, BC_0780, BC_1028, gerPF, BC_1141, gerPD, BC_1143, gerPB, BC_1145, BC_1219, BC_1278, BC_1279, BC_1281, BC_1500, BC_1501, BC_1502, BC_1503, der, gpsA, BC_1555, sspH2, BC_2099, BC_2100, BC_2242, BC_2276, BC_2780, BC_3634, BC_3766, BC_3879, BC_3935, BC_3936, corA, xerD, BC_4090, BC_4091, BC_4093, BC_4231, BC_4271, BC_4281, BC_4417, ysxE, spoVID, BC_4495, BC_4606, BC_4607, BC_4697, BC_4868, BC_4869, BC_4954, BC_4967, BC_5248 -> Mixed, incl. Sporulation, and Ion transport
BC_0012, BC_0034, BC_0057, BC_0388, cax, BC_0463, BC_0598, BC_0601, BC_0780, BC_1028, gerPF, BC_1141, gerPD, BC_1143, gerPB, BC_1145, BC_1219, BC_1278, BC_1279, BC_1281, BC_1500, BC_1501, BC_1502, BC_1503, der, gpsA, BC_1555, sspH2, BC_2099, BC_2100, BC_2242, BC_2276, BC_2780, BC_3634, BC_3766, BC_3879, BC_3935, BC_3936, BC_4231, BC_4271, BC_4281, BC_4417, ysxE, spoVID, BC_4495, BC_4606, BC_4607, BC_4697, BC_4868, BC_4869, BC_4954, BC_4967, BC_5248 -> Mixed, incl. Sporulation, and Dynamin family
BC_0012, BC_0034, BC_0057, cax, BC_0463, BC_0780, BC_1028, gerPF, BC_1141, gerPD, BC_1143, gerPB, BC_1145, BC_1219, BC_1278, BC_1279, BC_1281, BC_1500, BC_1501, BC_1502, BC_1503, der, gpsA, BC_1555, sspH2, BC_2099, BC_2100, BC_2276, BC_3766, BC_3879, BC_3935, BC_3936, BC_4231, BC_4271, BC_4281, BC_4417, ysxE, spoVID, BC_4495, BC_4606, BC_4607, BC_4697, BC_4954, BC_4967 -> Mixed, incl. Sporulation, and Dynamin family
BC_0012, BC_0034, BC_0057, cax, BC_0463, BC_0780, BC_1028, gerPF, BC_1141, gerPD, BC_1143, gerPB, BC_1145, BC_1219, BC_1278, BC_1279, BC_1281, BC_1555, sspH2, BC_2099, BC_2100, BC_2276, BC_3766, BC_3879, BC_3935, BC_3936, BC_4231, BC_4271, BC_4281, BC_4417, ysxE, spoVID, BC_4495, BC_4606, BC_4607, BC_4697, BC_4954, BC_4967 -> Mixed, incl. Sporulation, and Dynamin family
BC_0012, BC_0057, BC_0780, BC_1028, BC_1219, BC_2099, BC_3766, BC_3935, BC_3936, BC_4231, BC_4271, BC_4281, BC_4417, ysxE, spoVID, BC_4495, BC_4606, BC_4607, BC_4697, BC_4954, BC_4967 -> Mostly uncharacterized, incl. Endospore-forming forespore, and Dynamin family
BC_0012, BC_0057, BC_0780, BC_1028, BC_2099, BC_3935, BC_3936, BC_4231, BC_4271, BC_4281, ysxE, spoVID, BC_4495, BC_4697, BC_4954, BC_4967 -> Mostly uncharacterized, incl. Endospore-forming forespore, and Lytic endotransglycosylase activity
BC_0012, BC_4271, ysxE, spoVID, BC_4495, BC_4954 -> Mixed, incl. Lytic endotransglycosylase activity, and Enzyme inhibitor activity
BC_0780, BC_3935, BC_3936, BC_4231, BC_4281, BC_4697, BC_4967 -> Mostly uncharacterized, incl. Sporulation lipoprotein YhcN/YlaJ (Spore_YhcN_YlaJ)
gerPF, BC_1141, gerPD, BC_1143, gerPB, BC_1145, BC_1278, BC_1279, BC_1281, BC_1555, BC_2100, BC_2276, BC_3879 -> Mixed, incl. Germination, and Camelysin metallo-endopeptidase
gerPF, gerPD, BC_1143, gerPB, BC_1145 -> Germination, and Spore germination protein gerPA/gerPF
BC_1278, BC_1279, BC_1281, BC_1555, BC_2276 -> Camelysin metallo-endopeptidase, and Protein of unknown function (DUF2515)
rnmV, rsmA, cshA, BC_1200, rnj, cshE, rny, rnj-2, pnp, rnhB, BC_3976, rnj-3, BC_4061, cshB, BC_4284, rph, rnhC, BC_4562, kapD, rnr, dbpA -> RNA degradation, and RNA catabolic process
BC_1500, BC_1501, BC_1502, BC_1503, der, gpsA -> Mixed, incl. glycerol-3-phosphate dehydrogenase complex, and K homology domain-like, alpha/beta
rnmV, rsmA, cshA, rnj, rny, rnj-2, pnp, rnhB, rph, rnhC, kapD, rnr -> RNA catabolic process, and 5-3 exoribonuclease activity
BC_0388, BC_0598, BC_0601, BC_2242, BC_5248 -> Mixed, incl. Helix-turn-helix domain, and Tetratricopeptide repeats
corA, xerD, BC_4090, BC_4091, BC_4093 -> Mixed, incl. DNA integration, and Magnesium ion transport
cshA, rnj, rny, rnj-2, pnp -> K Homology domain, type 1, and 5-3 exoribonuclease activity
BC_4729, BC_4731, BC_4732, BC_4733, BC_4734 -> Spore germination
sspF, BC_0337, BC_0500, sspK, BC_0506, BC_0613, sspH1, BC_0875, BC_1391, tlp, sspN, sspO, sspP, BC_4387, BC_4388, sspI, BC_4899 -> Mixed, incl. Asexual sporulation, and Domain of unknown function (DUF378)
sspF, BC_0337, BC_0500, sspK, BC_0506, BC_1391, tlp, sspN, sspO, sspP, sspI, BC_4899 -> Mixed, incl. Asexual sporulation, and Domain of unknown function (DUF378)
sspF, tlp, sspN, sspO, sspP, sspI -> Asexual sporulation
BC_0172, BC_0817, BC_1282, sinI, BC_4634, BC_4652 -> Mixed, incl. Anti-repressor SinI, and EcsC protein family
BC_0292, BC_0293, BC_0503, BC_0510, BC_1134, BC_1175, BC_1176, spxA1, BC_1192, BC_1194, BC_1195, BC_1196, BC_1483, recU, gpsB, BC_2207, BC_3061, BC_3186, BC_3680, BC_3771, BC_3933, BC_3949, BC_3953, def2, BC_3983, BC_4060, BC_4371, BC_4406, BC_4481, BC_4519, BC_4608, BC_4609, ezrA, BC_4675, BC_4677, BC_4689, BC_4690, BC_4693, BC_4694, BC_4698, BC_4703, BC_4763, BC_4785, BC_5250, rpoE, BC_5379 -> Mostly uncharacterized, incl. Establishment of competence for transformation, and Domain of unknown function (DUF1510)
